Organism: Homo sapiens

Components:
1. LHFPL1 (LHFPL tetraspan subfamily member 1 protein, UniProt Q86WI0)
2. TTC39C (Tetratricopeptide repeat protein 39C, UniProt Q8N584)
3. OR6T1 (Olfactory receptor 6T1, UniProt Q8NGN1)
4. SLC22A17 (Solute carrier family 22 member 17, UniProt Q8WUG5)
5. TSPAN10 (Tetraspanin-10, UniProt Q9H1Z9)

hu.MAP: huMAP3_13241.1
Evidence: machine learning method evidence used in automatic assertion (ECO:0008004)

Complex: Predicted complex LHFPL1-OR6T1-SLC22A17-TSPAN10 and others
Complex Portal accession: CPX-13258